Organism: Falsigemmobacter intermedius. Proteins placed by automatic annotation (unreviewed entries).

Member: phosphatidylglycerol--prolipoprotein diacylglyceryl transferase (EC 2.5.1.145). Genes: lgt (EP867_03555, A0A3S3YHE6)
  L-cysteinyl-[prolipoprotein] + a 1,2-diacyl-sn-glycero-3-phospho-(1'-sn-glycerol) = an S-1,2-diacyl-sn-glyceryl-L-cysteinyl-[prolipoprotein] + sn-glycerol 1-phosphate + H(+) [RHEA:56712]

Pathway: lipoprotein biosynthesis (diacylglyceryl transfer) (protein modification) in Falsigemmobacter intermedius.
